Pathway: Sulfur metabolism - Paenibacillus yonginensis
KEGG pathway pyg00920
Organism: Paenibacillus yonginensis (Prokaryotes > Bacteria > Bacilli > Paenibacillus)
Genes are placed on KEGG's reference pathway by orthology. The organism may not use every step.
Class: Metabolism > Energy metabolism

Sulfur is an essential element for life and the metabolism of organic sulfur compounds plays an important role in the global sulfur cycle. Sulfur occurs in various oxidation states ranging from +6 in sulfate to -2 in sulfide (H2S). Sulfate reduction can occur in both an energy consuming assimilatory pathway and an energy producing dissimilatory pathway. The assimilatory pathway, which is found in a wide range of organisms, produces reduced sulfur compounds for the biosynthesis of S-containing amino acids and does not lead to direct excretion of sulfide. In the dissimilatory pathway, which is restricted to obligatory anaerobic bacterial and archaeal lineages, sulfate (or sulfur) is the terminal electron acceptor of the respiratory chain producing large quantities of inorganic sulfide. Both pathways start from the activation of sulfate by reaction with ATP to form adenylyl sulfate (APS). In the assimilatory pathway APS is converted to 3'-phosphoadenylyl sulfate (PAPS) and then reduced to sulfite, and sulfite is further reduced to sulfide by the assimilatory sulfite reductase. In the dissimilatory pathway APS is directly reduced to sulfite, and sulfite is further reduced to sulfide by the dissimilatory sulfite reductase. The capacity for oxidation of sulfur is quite widespread among bacteria and archaea, comprising phototrophs and chemolithoautotrophs. The SOX (sulfur-oxidation) system is a well-known sulfur oxidation pathway and is found in both photosynthetic and non-photosynthetic sulfur-oxidizing bacteria. Green sulfur bacteria and purple sulfur bacteria carry out anoxygenic photosynthesis with reduced sulfur compounds such as sulfide and elemental sulfur, as well as thiosulfate (in some species with the SOX system), as the electron donor for photoautotrophic growth. In some chemolithoautotrophic sulfur oxidizers (such as Thiobacillus denitrificans), it has been suggested that dissimilatory sulfur reduction enzymes operate in the reverse direction, forming a sulfur oxidation pathway from sulfite to APS and then to sulfate.

Cysteine biosynthesis, serine => cysteine (module M00021, complete in this genome):
(1) L-Serine => O-Acetyl-L-serine. L-Serine + Acetyl-CoA <=> O-Acetyl-L-serine + CoA (R00586, EC 2.3.1.30). Catalysed by serine O-acetyltransferase: AWM70_16715.
(2) O-Acetyl-L-serine + Hydrogen sulfide => L-Cysteine. O-Acetyl-L-serine + Hydrogen sulfide <=> L-Cysteine + Acetate (R00897, EC 2.5.1.47). Catalysed by cysteine synthase: AWM70_07165, AWM70_18750.

Assimilatory sulfate reduction, sulfate => H2S (module M00176, partly present):
(1) Sulfate <=> Adenylyl sulfate. ATP + Sulfate <=> Diphosphate + Adenylyl sulfate (R00529, EC 2.7.7.4). Catalysed by sulfate adenylyltransferase: sat (AWM70_16435).
(2) Adenylyl sulfate => 3'-Phosphoadenylyl sulfate. Reaction R00509. No gene is listed for this step.
(3) 3'-Phosphoadenylyl sulfate => Sulfite. Thioredoxin + 3'-Phosphoadenylyl sulfate <=> Thioredoxin disulfide + Sulfite + Adenosine 3',5'-bisphosphate (R02021, EC 1.8.4.8). Catalysed by phosphoadenosine phosphosulfate reductase: AWM70_16440.
(4) Sulfite <=> Hydrogen sulfide. Hydrogen sulfide + 3 NADP+ + 3 H2O <=> Sulfite + 3 NADPH + 3 H+ (R00858, EC 1.8.1.2). Catalysed by sulfite reductase (NADPH) flavoprotein alpha-component: AWM70_06220, AWM70_06470; sulfite reductase (NADPH) hemoprotein beta-component: AWM70_06475.

Further reactions:
3'-Phosphoadenylyl sulfate => Adenylyl sulfate. 3'-Phosphoadenylyl sulfate + H2O <=> Adenylyl sulfate + Orthophosphate (R00508, EC 3.1.3.7). Catalysed by bifunctional oligoribonuclease and PAP phosphatase NrnA: AWM70_05195.
O-Succinyl-L-homoserine + Hydrogen sulfide => Succinate + L-Homocysteine. O-Succinyl-L-homoserine + Hydrogen sulfide <=> L-Homocysteine + Succinate (R01288, EC 2.5.1.48). Catalysed by cystathionine gamma-synthase: AWM70_02870.
Thiosulfate => Sulfite. Thiosulfate + Cyanide ion <=> Sulfite + Thiocyanate (R01931, EC 2.8.1.1). Catalysed by thiosulfate/3-mercaptopyruvate sulfurtransferase: AWM70_02065.
L-Homoserine => O-Succinyl-L-homoserine. Succinyl-CoA + L-Homoserine <=> CoA + O-Succinyl-L-homoserine (R01777, EC 2.3.1.46). Catalysed by homoserine O-acetyltransferase/O-succinyltransferase: AWM70_19330; homoserine O-succinyltransferase/O-acetyltransferase: AWM70_02865.

Other genes on the map:
AWM70_21060: sulfate transporter subunit [K23163]
AWM70_21065: sulfate transporter [K02046]
cysW (AWM70_21070): sulfate/thiosulfate transporter permease subunit [K02047]
AWM70_02320: ABC transporter [K02045; EC 7.3.2.3]
AWM70_00685: hypothetical protein [K15553]
AWM70_00680: ABC transporter permease [K15554]
AWM70_00675: ABC transporter ATP-binding protein [K15555; EC 7.6.2.14]

Modules complete in this genome:
Cysteine biosynthesis, serine => cysteine (M00021)
